One subsystem of Paraburkholderia_fungorum_MAG_02__testmultiplegenomes_RAST_fbamodel_SEED_model (TheMEMOLab/SalmonMicrobialGenomeAtlas_SMGA), a genome-scale metabolic model of Paraburkholderia fungorum: 25 reactions and 44 genes.
The model file names no subsystems; reactions are grouped by the subsystem or pathway that their identifiers have in BiGG, VMH, KEGG or MetaCyc, so a group may be only a fragment of its pathway.

- (R)-3-Hydroxyoctanoyl-[acyl-carrier protein] <=> H2O + (2E)-Octenoyl-[acp] in the cytosol_0. (3R)-3-Hydroxybutanoyl-[acyl-carrier-protein] hydro-lyase (EC 2.3.1.85, 2.3.1.86, 4.2.1.58), encoded by Paraburkholderia_fungorum_MAG_02__testmultiplegenomes.RAST.CDS.8080.
- (R)-3-Hydroxybutanoyl-[acyl-carrier protein] <=> H2O + But-2-enoyl-[acyl-carrier protein] in the cytosol_0. (3R)-3-Hydroxybutanoyl-[acyl-carrier-protein] hydro-lyase (EC 4.2.1.58), encoded by Paraburkholderia_fungorum_MAG_02__testmultiplegenomes.RAST.CDS.8080.
- CoA + H+ + hexadecanoyl-acp <=> Palmitoyl-CoA + ACP in the cytosol_0. Acyl carrier protein acetyltransferase, encoded by Paraburkholderia_fungorum_MAG_02__testmultiplegenomes.RAST.CDS.3141 or Paraburkholderia_fungorum_MAG_02__testmultiplegenomes.RAST.CDS.619.
- H+ + Malonyl-CoA + ACP <=> CoA + Malonyl-acyl-carrierprotein- in the cytosol_0. Malonyl CoA acyl carrier protein S malonyltransferase (EC 2.3.1.39, 2.3.1.85, 2.3.1.86), encoded by (Paraburkholderia_fungorum_MAG_02__testmultiplegenomes.RAST.CDS.2073 or Paraburkholderia_fungorum_MAG_02__testmultiplegenomes.RAST.CDS.5129 or Paraburkholderia_fungorum_MAG_02__testmultiplegenomes.RAST.CDS.5130 or Paraburkholderia_fungorum_MAG_02__testmultiplegenomes.RAST.CDS.3139 or Paraburkholderia_fungorum_MAG_02__testmultiplegenomes.RAST.CDS.1477 or Paraburkholderia_fungorum_MAG_02__testmultiplegenomes.RAST.CDS.6032) or (Paraburkholderia_fungorum_MAG_02__testmultiplegenomes.RAST.CDS.619 or Paraburkholderia_fungorum_MAG_02__testmultiplegenomes.RAST.CDS.3141).
- Butyryl-ACP + Malonyl-acyl-carrierprotein- => CO2 + 3-Oxohexanoyl-[acp] + ACP in the cytosol_0. butyryl acyl carrier protein malonyl acyl carrier protein C acyltransferase decarboxylating (EC 2.3.1.179, 2.3.1.180, 2.3.1.41), encoded by Paraburkholderia_fungorum_MAG_02__testmultiplegenomes.RAST.CDS.5142 or Paraburkholderia_fungorum_MAG_02__testmultiplegenomes.RAST.CDS.5141 or Paraburkholderia_fungorum_MAG_02__testmultiplegenomes.RAST.CDS.3137 or Paraburkholderia_fungorum_MAG_02__testmultiplegenomes.RAST.CDS.5138 or Paraburkholderia_fungorum_MAG_02__testmultiplegenomes.RAST.CDS.5127.
- NADP + D-3-Hydroxyhexanoyl-[acp] <=> NADPH + 3-Oxohexanoyl-[acp] in the cytosol_0. (3R)-3-Hydroxyhexanoyl-[acyl-carrier-protein]:NADP+ oxidoreductase (EC 1.1.1.100, 2.3.1.85, 2.3.1.86), encoded by Paraburkholderia_fungorum_MAG_02__testmultiplegenomes.RAST.CDS.5140 or Paraburkholderia_fungorum_MAG_02__testmultiplegenomes.RAST.CDS.3140 or (Paraburkholderia_fungorum_MAG_02__testmultiplegenomes.RAST.CDS.5947 or Paraburkholderia_fungorum_MAG_02__testmultiplegenomes.RAST.CDS.945).
- Acetyl-CoA + ACP <=> CoA + Acetyl-ACP in the cytosol_0. acetyl-CoA:[acyl-carrier-protein] S-acetyltransferase (EC 2.3.1.179, 2.3.1.180, 2.3.1.38), encoded by Paraburkholderia_fungorum_MAG_02__testmultiplegenomes.RAST.CDS.3139 or Paraburkholderia_fungorum_MAG_02__testmultiplegenomes.RAST.CDS.1477 or Paraburkholderia_fungorum_MAG_02__testmultiplegenomes.RAST.CDS.5130 or Paraburkholderia_fungorum_MAG_02__testmultiplegenomes.RAST.CDS.5129 or Paraburkholderia_fungorum_MAG_02__testmultiplegenomes.RAST.CDS.2073 or Paraburkholderia_fungorum_MAG_02__testmultiplegenomes.RAST.CDS.6032.
- Malonyl-acyl-carrierprotein- + Acetyl-ACP => CO2 + Acetoacetyl-ACP + ACP in the cytosol_0. Acyl acyl carrier protein malonyl acyl carrier protein C acyltransferase decarboxylating (EC 2.3.1.179, 2.3.1.180, 2.3.1.41), encoded by Paraburkholderia_fungorum_MAG_02__testmultiplegenomes.RAST.CDS.5142 or Paraburkholderia_fungorum_MAG_02__testmultiplegenomes.RAST.CDS.5141 or Paraburkholderia_fungorum_MAG_02__testmultiplegenomes.RAST.CDS.3137 or Paraburkholderia_fungorum_MAG_02__testmultiplegenomes.RAST.CDS.5138 or Paraburkholderia_fungorum_MAG_02__testmultiplegenomes.RAST.CDS.5127.
- NADP + (R)-3-Hydroxybutanoyl-[acyl-carrier protein] <=> NADPH + Acetoacetyl-ACP in the cytosol_0. (3R)-3-Hydroxybutanoyl-[acyl-carrier protein]:NADP+ oxidoreductase (EC 1.1.1.100, 2.3.1.85, 2.3.1.86), encoded by Paraburkholderia_fungorum_MAG_02__testmultiplegenomes.RAST.CDS.5140 or Paraburkholderia_fungorum_MAG_02__testmultiplegenomes.RAST.CDS.3140 or (Paraburkholderia_fungorum_MAG_02__testmultiplegenomes.RAST.CDS.5947 or Paraburkholderia_fungorum_MAG_02__testmultiplegenomes.RAST.CDS.945).
- H+ + Hexanoyl-ACP + Malonyl-acyl-carrierprotein- => CO2 + 3-oxooctanoyl-acp + ACP in the cytosol_0. hexanoyl acyl carrier protein malonyl acyl carrier protein C acyltransferase decarboxylating (EC 2.3.1.179, 2.3.1.180, 2.3.1.41), encoded by Paraburkholderia_fungorum_MAG_02__testmultiplegenomes.RAST.CDS.5142 or Paraburkholderia_fungorum_MAG_02__testmultiplegenomes.RAST.CDS.5141 or Paraburkholderia_fungorum_MAG_02__testmultiplegenomes.RAST.CDS.3137 or Paraburkholderia_fungorum_MAG_02__testmultiplegenomes.RAST.CDS.5138 or Paraburkholderia_fungorum_MAG_02__testmultiplegenomes.RAST.CDS.5127.
- NADP + (R)-3-Hydroxyoctanoyl-[acyl-carrier protein] <=> NADPH + H+ + 3-oxooctanoyl-acp in the cytosol_0. (3R)-3-Hydroxyoctanoyl-[acyl-carrier-protein]:NADP+ oxidoreductase (EC 1.1.1.100, 2.3.1.85, 2.3.1.86), encoded by Paraburkholderia_fungorum_MAG_02__testmultiplegenomes.RAST.CDS.5140 or Paraburkholderia_fungorum_MAG_02__testmultiplegenomes.RAST.CDS.3140 or (Paraburkholderia_fungorum_MAG_02__testmultiplegenomes.RAST.CDS.5947 or Paraburkholderia_fungorum_MAG_02__testmultiplegenomes.RAST.CDS.945).
- Acetyl-CoA + Malonyl-acyl-carrierprotein- => CoA + CO2 + Acetoacetyl-ACP in the cytosol_0. FabH (EC 2.3.1.180), encoded by Paraburkholderia_fungorum_MAG_02__testmultiplegenomes.RAST.CDS.3142 or Paraburkholderia_fungorum_MAG_02__testmultiplegenomes.RAST.CDS.1479 or Paraburkholderia_fungorum_MAG_02__testmultiplegenomes.RAST.CDS.2065 or Paraburkholderia_fungorum_MAG_02__testmultiplegenomes.RAST.CDS.2071 or Paraburkholderia_fungorum_MAG_02__testmultiplegenomes.RAST.CDS.1485.
- Decanoyl-ACP + Malonyl-acyl-carrierprotein- => CO2 + 3-oxododecanoyl-acp + ACP in the cytosol_0. Decanoyl acyl carrier protein malonyl acyl carrier protein C acyltransferase decarboxylating (EC 2.3.1.179, 2.3.1.180, 2.3.1.41), encoded by Paraburkholderia_fungorum_MAG_02__testmultiplegenomes.RAST.CDS.5142 or Paraburkholderia_fungorum_MAG_02__testmultiplegenomes.RAST.CDS.3137 or Paraburkholderia_fungorum_MAG_02__testmultiplegenomes.RAST.CDS.5138 or Paraburkholderia_fungorum_MAG_02__testmultiplegenomes.RAST.CDS.5127.
- NADP + D-3-Hydroxydodecanoyl-[acp] <=> NADPH + 3-oxododecanoyl-acp in the cytosol_0. (3R)-3-Hydroxydodecanoyl-[acyl-carrier-protein]:NADP+ oxidoreductase (EC 1.1.1.100, 2.3.1.85, 2.3.1.86), encoded by Paraburkholderia_fungorum_MAG_02__testmultiplegenomes.RAST.CDS.3140 or (Paraburkholderia_fungorum_MAG_02__testmultiplegenomes.RAST.CDS.5947 or Paraburkholderia_fungorum_MAG_02__testmultiplegenomes.RAST.CDS.945).
- Dodecanoyl-ACP + Malonyl-acyl-carrierprotein- => CO2 + 3-oxotetradecanoyl-acp + ACP in the cytosol_0. dodecanoyl acyl carrier protein malonyl acyl carrier protein C acyltransferase decarboxylating (EC 2.3.1.179, 2.3.1.180, 2.3.1.41), encoded by Paraburkholderia_fungorum_MAG_02__testmultiplegenomes.RAST.CDS.5142 or Paraburkholderia_fungorum_MAG_02__testmultiplegenomes.RAST.CDS.3137 or Paraburkholderia_fungorum_MAG_02__testmultiplegenomes.RAST.CDS.5138 or Paraburkholderia_fungorum_MAG_02__testmultiplegenomes.RAST.CDS.5127.
- NADP + HMA <=> NADPH + 3-oxotetradecanoyl-acp in the cytosol_0. 3R 3 Hydroxytetradecanoyl acyl carrier protein NADP plus oxidoreductase (EC 1.1.1.100, 2.3.1.85, 2.3.1.86), encoded by Paraburkholderia_fungorum_MAG_02__testmultiplegenomes.RAST.CDS.3140 or (Paraburkholderia_fungorum_MAG_02__testmultiplegenomes.RAST.CDS.945 or Paraburkholderia_fungorum_MAG_02__testmultiplegenomes.RAST.CDS.5947).
- Myristoyl-ACP + Malonyl-acyl-carrierprotein- => CO2 + 3-oxohexadecanoyl-acp + ACP in the cytosol_0. Tetradecanoyl acyl carrier protein malonyl acyl carrier protein C acyltransferase decarboxylating (EC 2.3.1.179, 2.3.1.180, 2.3.1.41), encoded by Paraburkholderia_fungorum_MAG_02__testmultiplegenomes.RAST.CDS.5142 or Paraburkholderia_fungorum_MAG_02__testmultiplegenomes.RAST.CDS.5141 or Paraburkholderia_fungorum_MAG_02__testmultiplegenomes.RAST.CDS.3137 or Paraburkholderia_fungorum_MAG_02__testmultiplegenomes.RAST.CDS.5138 or Paraburkholderia_fungorum_MAG_02__testmultiplegenomes.RAST.CDS.5127.
- NADP + R-3-hydroxypalmitoyl-acyl-carrierprotein- <=> NADPH + 3-oxohexadecanoyl-acp in the cytosol_0. (3R)-3-Hydroxypalmitoyl-[acyl-carrier-protein]:NADP+ oxidoreductase (EC 1.1.1.100, 2.3.1.85, 2.3.1.86), encoded by Paraburkholderia_fungorum_MAG_02__testmultiplegenomes.RAST.CDS.5140 or Paraburkholderia_fungorum_MAG_02__testmultiplegenomes.RAST.CDS.3140 or (Paraburkholderia_fungorum_MAG_02__testmultiplegenomes.RAST.CDS.945 or Paraburkholderia_fungorum_MAG_02__testmultiplegenomes.RAST.CDS.5947).
- Octanoyl-ACP + Malonyl-acyl-carrierprotein- => CO2 + 3-oxodecanoyl-acp + ACP in the cytosol_0. Octanoyl acyl carrier protein malonyl acyl carrier protein C acyltransferase decarboxylating (EC 2.3.1.179, 2.3.1.180, 2.3.1.41), encoded by Paraburkholderia_fungorum_MAG_02__testmultiplegenomes.RAST.CDS.5142 or Paraburkholderia_fungorum_MAG_02__testmultiplegenomes.RAST.CDS.3137 or Paraburkholderia_fungorum_MAG_02__testmultiplegenomes.RAST.CDS.5138 or Paraburkholderia_fungorum_MAG_02__testmultiplegenomes.RAST.CDS.5127.
- NADP + (R)-3-Hydroxydecanoyl-[acyl-carrier protein] <=> NADPH + H+ + 3-oxodecanoyl-acp in the cytosol_0. (3R)-3-Hydroxydecanoyl-[acyl-carrier-protein]:NADP+ oxidoreductase (EC 1.1.1.100, 2.3.1.85, 2.3.1.86), encoded by Paraburkholderia_fungorum_MAG_02__testmultiplegenomes.RAST.CDS.5140 or Paraburkholderia_fungorum_MAG_02__testmultiplegenomes.RAST.CDS.3140 or (Paraburkholderia_fungorum_MAG_02__testmultiplegenomes.RAST.CDS.945 or Paraburkholderia_fungorum_MAG_02__testmultiplegenomes.RAST.CDS.5947).
- D-3-Hydroxyhexanoyl-[acp] <=> H2O + (2E)-Hexenoyl-[acp] in the cytosol_0. (3R)-3-Hydroxybutanoyl-[acyl-carrier-protein] hydro-lyase (EC 2.3.1.85, 2.3.1.86, 4.2.1.58), encoded by Paraburkholderia_fungorum_MAG_02__testmultiplegenomes.RAST.CDS.8080.
- ATP + CoA + Palmitate => PPi + AMP + H+ + Palmitoyl-CoA in the cytosol_0. Palmitate:CoA ligase (AMP-forming) (EC 6.2.1.3), encoded by Paraburkholderia_fungorum_MAG_02__testmultiplegenomes.RAST.CDS.6943 or Paraburkholderia_fungorum_MAG_02__testmultiplegenomes.RAST.CDS.5796 or Paraburkholderia_fungorum_MAG_02__testmultiplegenomes.RAST.CDS.2070 or Paraburkholderia_fungorum_MAG_02__testmultiplegenomes.RAST.CDS.5891 or Paraburkholderia_fungorum_MAG_02__testmultiplegenomes.RAST.CDS.5447 or Paraburkholderia_fungorum_MAG_02__testmultiplegenomes.RAST.CDS.6138 or Paraburkholderia_fungorum_MAG_02__testmultiplegenomes.RAST.CDS.4779 or Paraburkholderia_fungorum_MAG_02__testmultiplegenomes.RAST.CDS.4393 or Paraburkholderia_fungorum_MAG_02__testmultiplegenomes.RAST.CDS.6362 or Paraburkholderia_fungorum_MAG_02__testmultiplegenomes.RAST.CDS.6949 or Paraburkholderia_fungorum_MAG_02__testmultiplegenomes.RAST.CDS.5037 or Paraburkholderia_fungorum_MAG_02__testmultiplegenomes.RAST.CDS.6953 or Paraburkholderia_fungorum_MAG_02__testmultiplegenomes.RAST.CDS.5966 or Paraburkholderia_fungorum_MAG_02__testmultiplegenomes.RAST.CDS.3387 or Paraburkholderia_fungorum_MAG_02__testmultiplegenomes.RAST.CDS.6183 or Paraburkholderia_fungorum_MAG_02__testmultiplegenomes.RAST.CDS.8204 or Paraburkholderia_fungorum_MAG_02__testmultiplegenomes.RAST.CDS.2180 or Paraburkholderia_fungorum_MAG_02__testmultiplegenomes.RAST.CDS.3970 or Paraburkholderia_fungorum_MAG_02__testmultiplegenomes.RAST.CDS.1480.
- D-3-Hydroxydodecanoyl-[acp] <=> H2O + (2E)-Dodecenoyl-[acp] in the cytosol_0. (3R)-3-Hydroxybutanoyl-[acyl-carrier-protein] hydro-lyase (EC 2.3.1.85, 2.3.1.86, 4.2.1.58), encoded by Paraburkholderia_fungorum_MAG_02__testmultiplegenomes.RAST.CDS.8080.
- ATP + Acetyl-CoA + H2CO3 => ADP + Phosphate + H+ + Malonyl-CoA in the cytosol_0. Acetyl-CoA:carbon-dioxide ligase (ADP-forming) (EC 6.4.1.2), encoded by Paraburkholderia_fungorum_MAG_02__testmultiplegenomes.RAST.CDS.1495 or Paraburkholderia_fungorum_MAG_02__testmultiplegenomes.RAST.CDS.6763.
- R-3-hydroxypalmitoyl-acyl-carrierprotein- <=> H2O + (2E)-Hexadecenoyl-[acp] in the cytosol_0. (3R)-3-Hydroxypalmitoyl-[acyl-carrier-protein] hydro-lyase (EC 2.3.1.85, 2.3.1.86, 4.2.1.61), encoded by Paraburkholderia_fungorum_MAG_02__testmultiplegenomes.RAST.CDS.8080.

Subsystem: Fatty acid biosynthesis